A KEGG organism pathway
Organism: Mus pahari (shrew mouse) (Eukaryotes > Animals > Mammals > Rodents)
The steps and any description are KEGG's general ones. This genome's genes are matched to them by orthology.

Reaction sequence 1
(1) L-Tyrosine => 3-(4-Hydroxyphenyl)pyruvate. L-Tyrosine + 2-Oxoglutarate <=> 3-(4-Hydroxyphenyl)pyruvate + L-Glutamate (R00734, EC 2.6.1.1, 2.6.1.5). Catalysed by tyrosine aminotransferase: Tat (110337538); aspartate aminotransferase, cytoplasmic: Got1 (110321548), Got1l1 (110337126); aspartate aminotransferase, mitochondrial: Got2 (110337421). Alternatively: L-Tyrosine + H2O + Oxygen <=> 3-(4-Hydroxyphenyl)pyruvate + Ammonia + Hydrogen peroxide (R00729, EC 1.4.3.2). Catalysed by L-amino-acid oxidase: 110323726, 110331259, Il4i1 (110324379).
(2) 3-(4-Hydroxyphenyl)pyruvate => Homogentisate. 3-(4-Hydroxyphenyl)pyruvate + Oxygen <=> Homogentisate + CO2 (R02521, EC 1.13.11.27). Catalysed by 4-hydroxyphenylpyruvate dioxygenase: Hpd (110312930).
(3) Homogentisate => 4-Maleylacetoacetate. Homogentisate + Oxygen <=> 4-Maleylacetoacetate (R02519, EC 1.13.11.5). Catalysed by homogentisate 1,2-dioxygenase: Hgd (110329807).
(4) 4-Maleylacetoacetate <=> 4-Fumarylacetoacetate (R03181, EC 5.2.1.2). Catalysed by maleylacetoacetate isomerase: Gstz1 (110324305).
(5) 4-Fumarylacetoacetate => Acetoacetate + Fumarate. Acetoacetate + Fumarate <=> 4-Fumarylacetoacetate + H2O (R01364, EC 3.7.1.2). Catalysed by fumarylacetoacetase: Fah (110327819).

Reaction sequence 2
(1) L-Tyrosine => 3,4-Dihydroxy-L-phenylalanine. L-Tyrosine + Oxygen <=> 3,4-Dihydroxy-L-phenylalanine + H2O (R00731, EC 1.14.18.1). Catalysed by tyrosinase: Tyr (110327286). Alternatively: Tetrahydrobiopterin + L-Tyrosine + Oxygen <=> 3,4-Dihydroxy-L-phenylalanine + Dihydrobiopterin + H2O (R01815, EC 1.14.16.2). Catalysed by tyrosine 3-monooxygenase: Th (110327669).
(2) 3,4-Dihydroxy-L-phenylalanine => Dopamine. 3,4-Dihydroxy-L-phenylalanine <=> Dopamine + CO2 (R02080, EC 4.1.1.28). Catalysed by aromatic-L-amino-acid/L-tryptophan decarboxylase: Ddc (110330601).
(3) Dopamine => L-Noradrenaline. Dopamine + 2 Ascorbate + Oxygen <=> L-Noradrenaline + 2 Monodehydroascorbate + H2O (R02535, EC 1.14.17.1). Catalysed by dopamine beta-monooxygenase: Dbh (110319201).
(4) L-Noradrenaline => L-Adrenaline. S-Adenosyl-L-methionine + L-Noradrenaline <=> S-Adenosyl-L-homocysteine + L-Adrenaline (R02533, EC 2.1.1.28). Catalysed by phenylethanolamine N-methyltransferase: Pnmt (110332744).

Reaction sequence 3
(1) L-Tyrosine => 3-Iodo-L-tyrosine. Hydroiodic acid + 3-Iodo-L-tyrosine <=> Iodine + L-Tyrosine (R03539, EC 1.11.1.8). Catalysed by thyroid peroxidase: Tpo (110324682).
(2) 3-Iodo-L-tyrosine => 3,5-Diiodo-L-tyrosine. Hydroiodic acid + 3,5-Diiodo-L-tyrosine <=> 3-Iodo-L-tyrosine + Iodine (R03973, EC 1.11.1.8). Catalysed by thyroid peroxidase: Tpo.
(3) 3,5-Diiodo-L-tyrosine => Triiodothyronine. 3-Iodo-L-tyrosine + 3,5-Diiodo-L-tyrosine + Hydrogen peroxide <=> Triiodothyronine + Dehydroalanine + 2 H2O (R03953, EC 1.11.1.8). Catalysed by thyroid peroxidase: Tpo.
(4) From the product of step 2: 3,5-Diiodo-L-tyrosine => Thyroxine. 2 3,5-Diiodo-L-tyrosine + Hydrogen peroxide <=> Thyroxine + Dehydroalanine + 2 H2O (R03208, EC 1.11.1.8). Catalysed by thyroid peroxidase: Tpo.

Further reactions
- 3,4-Dihydroxyphenylacetaldehyde => 3,4-Dihydroxyphenylacetate. 3,4-Dihydroxyphenylacetaldehyde + NAD+ + H2O <=> 3,4-Dihydroxyphenylacetate + NADH + H+ (R03300, EC 1.2.1.5). Catalysed by aldehyde dehydrogenase (NAD(P)+): Aldh3a1 (110331990), 110327470, Aldh3b2 (110325520).
- 3,4-Dihydroxyphenylacetate => Homovanillate. S-Adenosyl-L-methionine + 3,4-Dihydroxyphenylacetate <=> S-Adenosyl-L-homocysteine + Homovanillate (R03304, EC 2.1.1.6). Catalysed by catechol O-methyltransferase: 110316493, Comt (110329689).
- 3,4-Dihydroxyphenylacetaldehyde => 3,4-Dihydroxyphenylacetate. 3,4-Dihydroxyphenylacetaldehyde + NADP+ + H2O <=> 3,4-Dihydroxyphenylacetate + NADPH + H+ (R03302, EC 1.2.1.5). Catalysed by aldehyde dehydrogenase (NAD(P)+): Aldh3a1, 110327470, Aldh3b2.
- L-Dopachrome <=> 5,6-Dihydroxyindole-2-carboxylate (R03673, EC 5.3.3.12). Catalysed by dopachrome tautomerase: Dct (110325053).
- 5,6-Dihydroxyindole-2-carboxylate => 5,6-Indolequinone-2-carboxylic acid. 2 5,6-Dihydroxyindole-2-carboxylate + Oxygen <=> 2 5,6-Indolequinone-2-carboxylic acid + 2 H2O (R08965, EC 1.14.18.-). Catalysed by tyrosinase-related protein 1: Tyrp1 (110323788).
- 5,6-Dihydroxyindole => Indole-5,6-quinone. 2 5,6-Dihydroxyindole + Oxygen <=> 2 Indole-5,6-quinone + 2 H2O (R04884, EC 1.14.18.1). Catalysed by tyrosinase: Tyr.
- L-Tyrosine => Tyramine. L-Tyrosine <=> Tyramine + CO2 (R00736, EC 4.1.1.28). Catalysed by aromatic-L-amino-acid/L-tryptophan decarboxylase: Ddc.
- Tyramine => 4-Hydroxyphenylacetaldehyde. Tyramine + H2O + Oxygen <=> 4-Hydroxyphenylacetaldehyde + Ammonia + Hydrogen peroxide (R02382, EC 1.4.3.21, 1.4.3.4). Catalysed by monoamine oxidase: Maoa (110313452), Maob (110313782); primary-amine oxidase: Aoc2 (110332162), Aoc3 (110332463).
- 4-Hydroxyphenylacetaldehyde <=> 4-Hydroxyphenylacetate. 4-Hydroxyphenylacetaldehyde + NAD+ + H2O <=> 4-Hydroxyphenylacetate + NADH + H+ (R02695, EC 1.2.1.5). Catalysed by aldehyde dehydrogenase (NAD(P)+): Aldh3a1, 110327470, Aldh3b2.
- 3-Fumarylpyruvate => Pyruvate + Fumarate. 3-Fumarylpyruvate + H2O <=> Fumarate + Pyruvate (R01085, EC 3.7.1.5). Catalysed by acylpyruvate hydrolase: Fahd1 (110338205).
- Gentisate aldehyde => 2,5-Dihydroxybenzoate. 2,5-Dihydroxybenzoate + Hydrogen peroxide <=> Gentisate aldehyde + Oxygen + H2O (R02657, EC 1.2.3.1). Catalysed by aldehyde oxidase: 110321275, Aox1 (110321290), 110321921.
- 4-Hydroxyphenylacetaldehyde <=> 4-Hydroxyphenylacetate. 4-Hydroxyphenylacetaldehyde + NADP+ + H2O <=> 4-Hydroxyphenylacetate + NADPH + H+ (R02697, EC 1.2.1.5). Catalysed by aldehyde dehydrogenase (NAD(P)+): Aldh3a1, 110327470, Aldh3b2.
- L-Tyrosine => Dopaquinone. 3,4-Dihydroxy-L-phenylalanine + L-Tyrosine + Oxygen <=> Dopaquinone + 3,4-Dihydroxy-L-phenylalanine + H2O (R02078, EC 1.14.18.1). Catalysed by tyrosinase: Tyr.
- 3-(4-Hydroxyphenyl)pyruvate <=> 2-Hydroxy-3-(4-hydroxyphenyl)propenoate (R03342, EC 5.3.2.1). Catalysed by phenylpyruvate tautomerase: Mif (110326780).
- Dopamine => 3,4-Dihydroxyphenylacetaldehyde. Dopamine + H2O + Oxygen <=> 3,4-Dihydroxyphenylacetaldehyde + Ammonia + Hydrogen peroxide (R04300, EC 1.4.3.21, 1.4.3.4). Catalysed by monoamine oxidase: Maoa, Maob; primary-amine oxidase: Aoc2, Aoc3.
- Dopamine => 3-Methoxytyramine. S-Adenosyl-L-methionine + Dopamine <=> S-Adenosyl-L-homocysteine + 3-Methoxytyramine (R04301, EC 2.1.1.6). Catalysed by catechol O-methyltransferase: 110316493, Comt.
- 3-Methoxytyramine => 3-Methoxy-4-hydroxyphenylacetaldehyde. 3-Methoxytyramine + H2O + Oxygen <=> 3-Methoxy-4-hydroxyphenylacetaldehyde + Hydrogen peroxide + Ammonia (R04890, EC 1.4.3.4). Catalysed by monoamine oxidase: Maoa, Maob.
- 3-Methoxy-4-hydroxyphenylacetaldehyde => Homovanillate. 3-Methoxy-4-hydroxyphenylacetaldehyde + NAD+ + H2O <=> Homovanillate + NADH + H+ (R04888, EC 1.2.1.5). Catalysed by aldehyde dehydrogenase (NAD(P)+): Aldh3a1, 110327470, Aldh3b2.
- 3-Methoxy-4-hydroxyphenylacetaldehyde => Homovanillate. 3-Methoxy-4-hydroxyphenylacetaldehyde + NADP+ + H2O <=> Homovanillate + NADPH + H+ (R04889, EC 1.2.1.5). Catalysed by aldehyde dehydrogenase (NAD(P)+): Aldh3a1, 110327470, Aldh3b2.
- L-Noradrenaline => 3,4-Dihydroxymandelaldehyde. L-Noradrenaline + H2O + Oxygen <=> 3,4-Dihydroxymandelaldehyde + Ammonia + Hydrogen peroxide (R02532, EC 1.4.3.4). Catalysed by monoamine oxidase: Maoa, Maob.
- 3,4-Dihydroxymandelaldehyde <=> 3,4-Dihydroxymandelate. 3,4-Dihydroxymandelaldehyde + NAD+ + H2O <=> 3,4-Dihydroxymandelate + NADH + H+ (R04882, EC 1.2.1.5). Catalysed by aldehyde dehydrogenase (NAD(P)+): Aldh3a1, 110327470, Aldh3b2.
- 3,4-Dihydroxymandelate <=> 3-Methoxy-4-hydroxymandelate. S-Adenosyl-L-methionine + 3,4-Dihydroxymandelate <=> S-Adenosyl-L-homocysteine + 3-Methoxy-4-hydroxymandelate (R04887, EC 2.1.1.6). Catalysed by catechol O-methyltransferase: 110316493, Comt.
- 3,4-Dihydroxymandelaldehyde <=> 3,4-Dihydroxymandelate. 3,4-Dihydroxymandelaldehyde + NADP+ + H2O <=> 3,4-Dihydroxymandelate + NADPH + H+ (R04883, EC 1.2.1.5). Catalysed by aldehyde dehydrogenase (NAD(P)+): Aldh3a1, 110327470, Aldh3b2.
- L-Noradrenaline => L-Normetanephrine. S-Adenosyl-L-methionine + L-Noradrenaline <=> S-Adenosyl-L-homocysteine + L-Normetanephrine (R02534, EC 2.1.1.6). Catalysed by catechol O-methyltransferase: 110316493, Comt.
- L-Normetanephrine => 3-Methoxy-4-hydroxyphenylglycolaldehyde. L-Normetanephrine + H2O + Oxygen <=> 3-Methoxy-4-hydroxyphenylglycolaldehyde + Ammonia + Hydrogen peroxide (R04893, EC 1.4.3.4). Catalysed by monoamine oxidase: Maoa, Maob.
- 3-Methoxy-4-hydroxyphenylglycolaldehyde => 3-Methoxy-4-hydroxymandelate. 3-Methoxy-4-hydroxyphenylglycolaldehyde + NAD+ + H2O <=> 3-Methoxy-4-hydroxymandelate + NADH + H+ (R04891, EC 1.2.1.5). Catalysed by aldehyde dehydrogenase (NAD(P)+): Aldh3a1, 110327470, Aldh3b2.
- 3-Methoxy-4-hydroxyphenylglycolaldehyde => 3-Methoxy-4-hydroxymandelate. 3-Methoxy-4-hydroxyphenylglycolaldehyde + NADP+ + H2O <=> 3-Methoxy-4-hydroxymandelate + NADPH + H+ (R04892, EC 1.2.1.5). Catalysed by aldehyde dehydrogenase (NAD(P)+): Aldh3a1, 110327470, Aldh3b2.
- L-Adrenaline => 3,4-Dihydroxymandelaldehyde. L-Adrenaline + H2O + Oxygen <=> 3,4-Dihydroxymandelaldehyde + Methylamine + Hydrogen peroxide (R02919, EC 1.4.3.4). Catalysed by monoamine oxidase: Maoa, Maob.
- L-Adrenaline => L-Metanephrine. S-Adenosyl-L-methionine + L-Adrenaline <=> S-Adenosyl-L-homocysteine + L-Metanephrine (R02920, EC 2.1.1.6). Catalysed by catechol O-methyltransferase: 110316493, Comt.
- L-Metanephrine => 3-Methoxy-4-hydroxyphenylglycolaldehyde. L-Metanephrine + H2O + Oxygen <=> 3-Methoxy-4-hydroxyphenylglycolaldehyde + Hydrogen peroxide + Methylamine (R04894, EC 1.4.3.4). Catalysed by monoamine oxidase: Maoa, Maob.
- 3,4-Dihydroxyphenylethyleneglycol <=> 3,4-Dihydroxymandelaldehyde. 3,4-Dihydroxyphenylethyleneglycol + NAD+ <=> 3,4-Dihydroxymandelaldehyde + NADH + H+ (R04880, EC 1.1.1.1). Catalysed by S-(hydroxymethyl)glutathione dehydrogenase / alcohol dehydrogenase: 110319844; alcohol dehydrogenase 1/7: 110320167, Adh7 (110320307); alcohol dehydrogenase 4: Adh4 (110320387).
- 3,4-Dihydroxyphenylethyleneglycol => 3-Methoxy-4-hydroxyphenylethyleneglycol. S-Adenosyl-L-methionine + 3,4-Dihydroxyphenylethyleneglycol <=> S-Adenosyl-L-homocysteine + 3-Methoxy-4-hydroxyphenylethyleneglycol (R04881, EC 2.1.1.6). Catalysed by catechol O-methyltransferase: 110316493, Comt.

Compounds on the reference map, across all species
Pyruvate; Succinate; L-Tyrosine; Fumarate; Phenol; Acetoacetate; Succinate semialdehyde; 3,4-Dihydroxy-L-phenylalanine; Tyramine; Hydroquinone; Homogentisate; L-Noradrenaline; 2,5-Dihydroxybenzoate; 4-Hydroxyphenylacetate; L-Adrenaline; 4-Coumarate; Dopaquinone; 4-Maleylacetoacetate; 3,5-Diiodo-L-tyrosine; 4-Fumarylacetoacetate; 3,4-Dihydroxyphenylacetate; 3-(4-Hydroxyphenyl)pyruvate; Maleic acid; L-Dopachrome; Thyroxine; Rosmarinate; Maleylpyruvate; N-Methyltyramine; Triiodothyronine; 3-Fumarylpyruvate; 3-Iodo-L-tyrosine; 2-Oxohept-3-enedioate; 4-Chlorophenylacetate; Dopamine; 4-Hydroxyphenylacetaldehyde; (R)-3-(4-Hydroxyphenyl)lactate; 3,4-Dihydroxyphenylacetaldehyde; 3-(3,4-Dihydroxyphenyl)pyruvate; 5-Carboxy-2-oxohept-3-enedioate; 5,6-Dihydroxyindole-2-carboxylate; 5-Carboxymethyl-2-hydroxymuconate; 3-Amino-3-(4-hydroxyphenyl)propanoate; 2-Hydroxy-5-carboxymethylmuconate semialdehyde; 4-(L-Alanin-3-yl)-2-hydroxy-cis,cis-muconate 6-semialdehyde; 5-(L-Alanin-3-yl)-2-hydroxy-cis,cis-muconate 6-semialdehyde; 4-Hydroxyphenylacetyl-CoA; 2-Hydroxy-3-(4-hydroxyphenyl)propenoate; 3,4-Dihydroxyphenylethyleneglycol; 3,4-Dihydroxymandelaldehyde; 5,6-Dihydroxyindole; Indole-5,6-quinone; 3,4-Dihydroxymandelate; 3-Methoxy-4-hydroxyphenylacetaldehyde; Homovanillate; 3-Methoxy-4-hydroxyphenylglycolaldehyde; 3-Methoxy-4-hydroxymandelate; Gentisate aldehyde; 3-Methoxytyramine; L-Metanephrine; L-Normetanephrine; 3-Hydroxyphenylacetate; 3-Methoxy-4-hydroxyphenylethyleneglycol; 4-Hydroxyphenylacetylglutamic acid; p-Hydroxyphenylacetylglycine; 2-Hydroxyhepta-2,4-dienedioate; 2-Carboxy-2,3-dihydro-5,6-dihydroxyindole; 4-Hydroxyphenylethanol; Salidroside; Stizolobate; Stizolobinate; Hordenine; 2,4-Dihydroxyhept-2-enedioate; 3,4-Dihydroxyphenylpropanoate; Cysteinyldopa; Phaeomelanin; Eumelanin; 5,6-Indolequinone-2-carboxylic acid; (R)-3-(3,4-Dihydroxyphenyl)lactate; Atromentin

The pathway described above: Tyrosine metabolism - Mus pahari (shrew mouse)
KEGG pathway mpah00350
Class: Metabolism > Amino acid metabolism

Modules complete in this genome
- Thyroid hormone biosynthesis, tyrosine => triiodothyronine/thyroxine (M00043)
- Catecholamine biosynthesis, tyrosine => dopamine => noradrenaline => adrenaline (M00042)
- Tyrosine degradation, tyrosine => homogentisate (M00044)

Related pathways
- Citrate cycle (TCA cycle); Phenylalanine metabolism; Phenylalanine, tyrosine and tryptophan biosynthesis; Pyruvate metabolism; Butanoate metabolism
